Organism: Daucus carota
Source: MapMan bin assignment (PLAZA 5.0)

Genes assigned to this bin (2):
- DCAR_023341
- DCAR_029358

MapMan bin: Lipid metabolism > fatty acid biosynthesis > acetyl-CoA generation > plastidial pyruvate dehydrogenase complex > dihydrolipoamide dehydrogenase component E3
Identifier: 5.1.2.2.3
Parent bin: Lipid metabolism > fatty acid biosynthesis > acetyl-CoA generation > plastidial pyruvate dehydrogenase complex
